Pathway: Glycerophospholipid metabolism - Hoylesella enoeca
KEGG pathway peo00564
Organism: Hoylesella enoeca (Prokaryotes > Bacteria > Bacteroidota > Hoylesella)
The steps and any description are KEGG's general ones. This genome's genes are matched to them by orthology.
Class: Metabolism > Lipid metabolism

Phosphatidylethanolamine (PE) biosynthesis, PA => PS => PE (module M00093, complete in this genome)
1. Phosphatidate => CDP-diacylglycerol. CTP + Phosphatidate <=> Diphosphate + CDP-diacylglycerol (R01799, EC 2.7.7.41). Catalysed by phosphatidate cytidylyltransferase: AS203_01940.
2. CDP-diacylglycerol => Phosphatidylserine. CDP-diacylglycerol + L-Serine <=> CMP + Phosphatidylserine (R01800, EC 2.7.8.8). Catalysed by CDP-diacylglycerol---serine O-phosphatidyltransferase: AS203_01450.
3. Phosphatidylserine => Phosphatidylethanolamine. Phosphatidylserine <=> Phosphatidylethanolamine + CO2 (R02055, EC 4.1.1.65). Catalysed by phosphatidylserine decarboxylase: AS203_01455.

Further reactions
- sn-Glycerol 3-phosphate <=> Glycerone phosphate. sn-Glycerol 3-phosphate + NAD+ <=> Glycerone phosphate + NADH + H+ (R00842, EC 1.1.1.94). Catalysed by glycerol-3-phosphate dehydrogenase (NAD(P)+): AS203_06570.
- 1-Acyl-sn-glycerol 3-phosphate => Phosphatidate. Phosphatidate + CoA <=> 1-Acyl-sn-glycerol 3-phosphate + Acyl-CoA (R02241, EC 2.3.1.51). Catalysed by 1-acyl-sn-glycerol-3-phosphate acyltransferase: AS203_06830.
- sn-Glycerol 3-phosphate <=> Glycerone phosphate. sn-Glycerol 3-phosphate + NADP+ <=> Glycerone phosphate + NADPH + H+ (R00844, EC 1.1.1.94). Catalysed by glycerol-3-phosphate dehydrogenase (NAD(P)+): AS203_06570.
- Phosphatidylglycerophosphate => Phosphatidylglycerol. Phosphatidylglycerophosphate + H2O <=> Phosphatidylglycerol + Orthophosphate (R02029, EC 3.1.3.27). Catalysed by phosphatidylglycerophosphatase C: AS203_10460.
- Phosphatidylglycerol => Cardiolipin. 2 Phosphatidylglycerol <=> Cardiolipin + Glycerol (R07390, EC 2.7.8.-). Catalysed by cardiolipin synthase A/B: AS203_09770, AS203_00890.

Modules complete in this genome
- Phosphatidylethanolamine (PE) biosynthesis, PA => PS => PE (M00093)
